Acetyl-CoA biosynthesis in Dysgonomonas gadei ATCC BAA-286

Class: Metabolic intermediate biosynthesis. Proteins placed by automatic annotation (unreviewed entries).

Sub-pathway: acetyl-CoA from acetate
Step 1 of 2: acetate kinase (EC 2.7.2.1). Genes: ackA (HMPREF9455_02574, F5IZQ7)
  acetate + ATP = acetyl phosphate + ADP [RHEA:11352]
